One subsystem of EMBL GEMs Actinocatenispora sera NRRL B 24477, a genome-scale metabolic model of Actinocatenispora sera NRRL B 24477: 3 reactions and 5 genes.
The model file names no subsystems; reactions are grouped by the subsystem or pathway that their identifiers have in BiGG, VMH, KEGG or MetaCyc, so a group may be only a fragment of its pathway.

1. Acetyl-CoA synthase (propionate), EC 6.2.1.17
   ATP + CoA + Propionate (n-C3:0) → AMP + Propanoyl-CoA + Diphosphate  (cytosol)
   Genes: WP_030448026.1 or WP_051802111.1 or WP_051802387.1

2. Propionyl-CoA carboxylase, EC 6.4.1.3
   ATP + Bicarbonate + Propanoyl-CoA → ADP + H+ + (S)-Methylmalonyl-CoA + Phosphate  (cytosol)
   Genes: WP_030445341.1

3. (S)-Methylmalonate semialdehyde:NAD+ oxidoreductase (CoA-propanoylating), EC 1.2.1.27
   CoA + NAD+ + (S)-Methylmalonate semialdehyde → CO2 + NADH + Propanoyl-CoA  (cytosol)
   Genes: WP_030444663.1

Subsystem: Propanoate metabolism